MapMan bin: Cytoskeleton organisation > microfilament network > actin polymerisation > actin capping protein heterodimer > component alpha
Species: Petunia axillaris
Database: MapMan bin assignment (PLAZA 5.0)
Identifier: 20.2.2.7.1
Parent bin: Cytoskeleton organisation > microfilament network > actin polymerisation > actin capping protein heterodimer

Genes assigned to this bin (1):
- Peaxi162Scf00037g01216
